A KEGG organism pathway
Organism: Mycolicibacterium aubagnense (Prokaryotes > Bacteria > Actinomycetota > Mycolicibacterium)
The steps and any description are KEGG's general ones. This genome's genes are matched to them by orthology.

[Reaction sequence 1]
1. Propanoyl-CoA => (S)-Methylmalonyl-CoA. ATP + Propanoyl-CoA + HCO3- <=> ADP + Orthophosphate + (S)-Methylmalonyl-CoA (R01859, EC 6.4.1.3). Catalysed by acetyl-CoA/propionyl-CoA/long-chain acyl-CoA carboxylase, biotin carboxylase, biotin carboxyl carrier protein: MAUB_17590; acetyl-CoA/propionyl-CoA carboxylase carboxyl transferase subunit: MAUB_50700; propionyl-CoA/long-chain acyl-CoA carboxylase carboxyl transferase subunit: MAUB_17420; acyl-CoA carboxylase epsilon subunit: MAUB_17430.
2. (S)-Methylmalonyl-CoA <=> (R)-Methylmalonyl-CoA. (R)-Methylmalonyl-CoA <=> (S)-Methylmalonyl-CoA (R02765, EC 5.1.99.1). Catalysed by methylmalonyl-CoA/ethylmalonyl-CoA epimerase: mce (MAUB_46360).
3. (R)-Methylmalonyl-CoA <=> Succinyl-CoA (R00833, EC 5.4.99.2). Catalysed by methylmalonyl-CoA mutase: mutA (MAUB_03800), MAUB_03810; methylmalonyl-CoA mutase, N-terminal domain: MAUB_13660; methylmalonyl-CoA mutase, C-terminal domain: MAUB_13650.

[Further reactions]
Propanoyl-CoA <=> Propenoyl-CoA. Propanoyl-CoA + Oxygen <=> Propenoyl-CoA + Hydrogen peroxide (R12356, EC 1.3.3.6). Catalysed by acyl-CoA oxidase: MAUB_32320.
Propenoyl-CoA <=> 3-Hydroxypropionyl-CoA. 3-Hydroxypropionyl-CoA <=> Propenoyl-CoA + H2O (R03045, EC 4.2.1.17). Catalysed by enoyl-CoA hydratase: MAUB_43020, MAUB_48500, MAUB_03550, MAUB_11390; 3-hydroxyacyl-CoA dehydrogenase / enoyl-CoA hydratase / 3-hydroxybutyryl-CoA epimerase: MAUB_39830.
3-Oxopropanoate => Acetyl-CoA. 3-Oxopropanoate + CoA + NAD+ <=> Acetyl-CoA + CO2 + NADH + H+ (R00705, EC 1.2.1.18, 1.2.1.27). Catalysed by malonate-semialdehyde dehydrogenase (acetylating) / methylmalonate-semialdehyde dehydrogenase: mmsA_1 (MAUB_04290), mmsA_2 (MAUB_21520).
3-Oxopropanoate => Acetyl-CoA. 3-Oxopropanoate + CoA + NADP+ <=> Acetyl-CoA + CO2 + NADPH + H+ (R00706, EC 1.2.1.18). Catalysed by malonate-semialdehyde dehydrogenase (acetylating) / methylmalonate-semialdehyde dehydrogenase: mmsA_1, mmsA_2.
2-Methylcitrate => (Z)-But-2-ene-1,2,3-tricarboxylate. 2-Methylcitrate <=> (Z)-But-2-ene-1,2,3-tricarboxylate + H2O (R04424, EC 4.2.1.79). Catalysed by 2-methylcitrate dehydratase: MAUB_17800, MAUB_27520.
(2S,3R)-3-Hydroxybutane-1,2,3-tricarboxylate <=> Succinate. (2S,3R)-3-Hydroxybutane-1,2,3-tricarboxylate <=> Pyruvate + Succinate (R00409, EC 4.1.3.30). Catalysed by methylisocitrate lyase: prpB (MAUB_27530).
Propanoyl-CoA <=> Propionyladenylate. Propionyladenylate + CoA <=> AMP + Propanoyl-CoA (R00926, EC 6.2.1.1, 6.2.1.17). Catalysed by acetyl-CoA synthetase: MAUB_40490, acsA (MAUB_08390), MAUB_28280; propionyl-CoA synthetase: prpE (MAUB_28900).
Propionyladenylate <=> Propanoate. ATP + Propanoate <=> Diphosphate + Propionyladenylate (R01354, EC 6.2.1.1, 6.2.1.17). Catalysed by acetyl-CoA synthetase: MAUB_40490, acsA, MAUB_28280; propionyl-CoA synthetase: prpE.
Propanoyl phosphate <=> Propanoyl-CoA. Propanoyl-CoA + Orthophosphate <=> Propanoyl phosphate + CoA (R00921, EC 2.3.1.8). Catalysed by phosphate acetyltransferase: pta (MAUB_25420).
Thiamin diphosphate + 2-Oxobutanoate => 2-(alpha-Hydroxypropyl)thiamine diphosphate. 2-Oxobutanoate + Thiamin diphosphate <=> 2-(alpha-Hydroxypropyl)thiamine diphosphate + CO2 (R10996, EC 1.2.4.4). Catalysed by 2-oxoisovalerate dehydrogenase E1 component subunit alpha: MAUB_48470; 2-oxoisovalerate dehydrogenase E1 component subunit beta: MAUB_48480.
2-(alpha-Hydroxypropyl)thiamine diphosphate + Enzyme N6-(lipoyl)lysine <=> Enzyme N6-(S-propyldihydrolipoyl)lysine + Thiamin diphosphate (R10997, EC 1.2.4.4). Catalysed by 2-oxoisovalerate dehydrogenase E1 component subunit alpha: MAUB_48470; 2-oxoisovalerate dehydrogenase E1 component subunit beta: MAUB_48480.
Enzyme N6-(S-propyldihydrolipoyl)lysine => Enzyme N6-(dihydrolipoyl)lysine + Propanoyl-CoA. Propanoyl-CoA + Enzyme N6-(dihydrolipoyl)lysine <=> CoA + Enzyme N6-(S-propyldihydrolipoyl)lysine (R10998, EC 2.3.1.168). Catalysed by 2-oxoisovalerate dehydrogenase E2 component (dihydrolipoyl transacylase): MAUB_48490.
Enzyme N6-(dihydrolipoyl)lysine => Enzyme N6-(lipoyl)lysine. Enzyme N6-(dihydrolipoyl)lysine + NAD+ <=> Enzyme N6-(lipoyl)lysine + NADH + H+ (R07618, EC 1.8.1.4). Catalysed by dihydrolipoyl dehydrogenase: lpdA (MAUB_24390).
Propanoate <=> Propanoyl phosphate. ATP + Propanoate <=> ADP + Propanoyl phosphate (R01353, EC 2.7.2.1). Catalysed by acetate kinase: ackA (MAUB_25410).
beta-Alanine <=> 3-Oxopropanoate. beta-Alanine + 2-Oxoglutarate <=> 3-Oxopropanoate + L-Glutamate (R00908, EC 2.6.1.19). Catalysed by 4-aminobutyrate aminotransferase / (S)-3-amino-2-methylpropionate transaminase / 5-aminovalerate transaminase: MAUB_53390.
Acetyl-CoA => Malonyl-CoA. ATP + Acetyl-CoA + HCO3- <=> ADP + Orthophosphate + Malonyl-CoA (R00742, EC 6.4.1.2). Catalysed by acetyl-CoA carboxylase biotin carboxyl carrier protein: MAUB_16630; acetyl-CoA/propionyl-CoA/long-chain acyl-CoA carboxylase, biotin carboxylase, biotin carboxyl carrier protein: MAUB_17590; acetyl-CoA/propionyl-CoA carboxylase carboxyl transferase subunit: MAUB_50700.
Malonyl-CoA <=> Acetyl-CoA. Malonyl-CoA + Pyruvate <=> Acetyl-CoA + Oxaloacetate (R00353, EC 2.1.3.1). Catalysed by methylmalonyl-CoA carboxyltransferase 12S subunit: MAUB_31710.
(S)-Methylmalonate semialdehyde => Propanoyl-CoA. (S)-Methylmalonate semialdehyde + CoA + NAD+ <=> Propanoyl-CoA + CO2 + NADH + H+ (R00935, EC 1.2.1.27). Catalysed by malonate-semialdehyde dehydrogenase (acetylating) / methylmalonate-semialdehyde dehydrogenase: mmsA_1, mmsA_2.
Succinate <=> Succinyl-CoA. ATP + Succinate + CoA <=> ADP + Orthophosphate + Succinyl-CoA (R00405, EC 6.2.1.5). Catalysed by succinyl-CoA synthetase alpha subunit: sucD (MAUB_41450); succinyl-CoA synthetase beta subunit: sucC (MAUB_41440).

[Compounds on the reference map, across all species]
Acetyl-CoA; Succinate; Thiamin diphosphate; Malonyl-CoA; Succinyl-CoA; beta-Alanine; Propanoyl-CoA; 2-Oxobutanoate; Glycerone phosphate; Propanoate; (S)-Lactate; 3-Oxopropanoate; (S)-Lactaldehyde; Propanal; Acrylic acid; Methylglyoxal; Propane-1,2-diol; (S)-Methylmalonyl-CoA; Propynoate; Lactoyl-CoA; Propenoyl-CoA; 3-Hydroxypropanoate; (R)-Methylmalonyl-CoA; Methylmalonate; 2-Methylcitrate; beta-Alanyl-CoA; Propanoyl phosphate; (Z)-But-2-ene-1,2,3-tricarboxylate; (2S,3R)-3-Hydroxybutane-1,2,3-tricarboxylate; Hydroxyacetone; 3-Hydroxypropionyl-CoA; Propane-1-ol; Propionyladenylate; 2-Hydroxybutanoic acid; 3-Oxopropionyl-CoA; (S)-Methylmalonate semialdehyde; Enzyme N6-(lipoyl)lysine; Enzyme N6-(dihydrolipoyl)lysine; 2-(alpha-Hydroxypropyl)thiamine diphosphate; Enzyme N6-(S-propyldihydrolipoyl)lysine; 2-Methyl-trans-aconitate

The pathway described above: Propanoate metabolism - Mycolicibacterium aubagnense
KEGG pathway maub00640
Class: Metabolism > Carbohydrate metabolism

[Modules complete in this genome]
Propanoyl-CoA metabolism, propanoyl-CoA => succinyl-CoA (M00741)
Methylcitrate cycle (M00982)

[Related pathways]
Glycolysis / Gluconeogenesis; Citrate cycle (TCA cycle); Glycine, serine and threonine metabolism; Cysteine and methionine metabolism; Valine, leucine and isoleucine degradation; beta-Alanine metabolism; Pyruvate metabolism; C5-Branched dibasic acid metabolism; Pantothenate and CoA biosynthesis
